phytate degradation I

Organism: Brassica oleracea var. oleracea
Source: Boleracea_oleraceaCyc enzyme list, placed on PMN pathways by enzyme name (computationally predicted pathway/genome database)

Reaction steps:
1. phytate + H2O => D-myo-inositol (1,2,3,5,6) pentakisphosphate + phosphate (EC 3.1.3.26; RXN-7241)
   no enzyme is linked to this step in the database
2. D-myo-inositol (1,2,3,5,6) pentakisphosphate + H2O => D-myo-inositol (1,2,3,6) tetrakisphosphate + phosphate (RXN-7247)
   no enzyme is linked to this step in the database
3. D-myo-inositol (1,2,3,6) tetrakisphosphate + H2O => D-myo-inositol (1,2,3) trisphosphate + phosphate (RXN-7248)
   no enzyme is linked to this step in the database
4. D-myo-inositol (1,2,3) trisphosphate + H2O => D-myo-inositol (1,2) bisphosphate + phosphate (EC 3.1.3.62; RXN-7250)
   no enzyme is linked to this step in the database
5. D-myo-inositol (1,2,3,6) tetrakisphosphate + H2O => D-myo-inositol (1,2,6) trisphosphate + phosphate (RXN-7249)
   no enzyme is linked to this step in the database
   follows step 2
6. phytate + H2O => D-myo-inositol (1,2,4,5,6)-pentakisphosphate + phosphate (EC 3.1.3.8; RXN0-1001)
   enzyme: 3-phytase, encoded by Bo5g010310
7. D-myo-inositol (1,2,4,5,6)-pentakisphosphate + H2O => D-myo-inositol (1,2,5,6) tetrakisphosphate + phosphate (RXN-7243)
   no enzyme is linked to this step in the database
8. D-myo-inositol (1,2,3,5,6) pentakisphosphate + H2O => D-myo-inositol (1,2,5,6) tetrakisphosphate + phosphate (RXN-7242)
   no enzyme is linked to this step in the database
   follows step 1
9. D-myo-inositol (1,2,5,6) tetrakisphosphate + H2O => D-myo-inositol (1,2,6) trisphosphate + phosphate (RXN-7244)
   no enzyme is linked to this step in the database
   follows step 7
10. D-myo-inositol (1,2,6) trisphosphate + H2O => D-myo-inositol (1,2) bisphosphate + phosphate (RXN-7245)
   no enzyme is linked to this step in the database
   follows step 5
11. D-myo-inositol (1,2) bisphosphate + H2O => 1D-myo-inositol 1-monophosphate + phosphate (EC 3.1.3; RXN-7251)
   no enzyme is linked to this step in the database
   follows step 4
12. H2O + 1D-myo-inositol 1-monophosphate => myo-inositol + phosphate (EC 3.1.3.25; RXN0-5408)
   no enzyme is linked to this step in the database
13. D-myo-inositol (1,2) bisphosphate + H2O => 1D-myo-inositol 2-monophosphate + phosphate (EC 3.1.3.62; RXN-7246)
   no enzyme is linked to this step in the database
   follows step 4, 10
14. 1D-myo-inositol 2-monophosphate + H2O => myo-inositol + phosphate (EC 3.1.3.25; RXN-7253)
   no enzyme is linked to this step in the database

Genes (1): Bo5g010310

Identifier: PWY-4702
Pathway class: Phytate Degradation
Evidence in the reference record: experimental
References: PMID 10879469, 12405789

Summary (from the reference record of this pathway):
General Information: Phytate (phytic acid) is the most abundant myo-inositol phosphate (hexakisphosphate) in plant cells. Phytate serves as a storage form of myo-inositol, phosphate and mineral nutrients for utilization during seed germination and seedling growth. It is deposited within single-membrane storage organelles referred to as protein bodies and is usually present as mixed complexes with minerals (K+, Mg2+, Ca2+, Fe2+, Zn2+) known as phytin [PMID 11590064, 8744268]. Up to 80% of the total seed phosphorus is stored in phytin [PMID 15700415]. Although phytate is found in large quantities in seeds, it is also present in other plant tissues and organs such as pollen, roots, tuber and turions (for review see [PMID 14568069]). The potential of phytate to form very stable complexes with mineral and proteins confers upon this molecule its notorious antinutritional properties. Humans and monogastric animals lack the hydrolytic phytases in their digestive tract. Therefore, the high concentrations of phytate in food grains and its ability to chelate mineral cations compromise mineral absorption. Undigested phytate in animal waste also contributes to eutrophication and environmental phosphorus pollution [PMID 11590064, 11906835]. The degradation of phytate is achieved by a group of enzymes called phytases which have been mostly studied in microorganisms and plants. Phytases belong to a special class of phosphomonoesterases and are capable of initiating the stepwise release of phosphate from phytate. Phytases are used to reduce the level of phosphate pollution in areas of intensive animal production. Addition of adequate amounts of microbial phytases in animal feed improves the utilization of phosphate from phytate, allowing for a reduction in inorganic phosphate supplementation in the diets for simple-stomached animals. As a result, the fecal phosphate excretion of these animals may be reduced by up to 50%. Finally, phytases can improve the nutritional value of plant-based foods (especially grains) by increasing the availability of the minerals chelated in phytin. This Pathway in Plants: The degradation of phytate into myo-inositol phosphate intermediates and, finally, myo-inositol, is performed by phytases which catalyze the removal of all the phosphate residues of the phytate molecule in a sequential order. Each myo-inositol intermediate is released from the enzyme and may become a substrate for further hydrolysis [PMID 12405789]. To date two main types of phytases have been described: 3-phytases (myo-inositol hexakisphosphate 3-phosphorylase, EC 3.1.3.8) and 4-phytases (myo-inositol hexakisphosphate 6-phosphorylase, EC 3.1.3.26), which lead to the production of Ins(1,2,4,5,6)P5 and Ins(1,2,3,5,6)P5, respectively, from phytate. The main phytate degradation route elucidated in legumes, cereals, Saccharomyces cerevisiae and Pseudomonas, then, goes from the conversion of either of these two compounds to Ins(1,2,5,6)P4, Ins(1,2,6)P3 and Ins(1,2)P2 [PMID 12405789]. A minor route proceeds through the dephosphorylation of Ins(1,2,3,5,6)P5 to Ins(1,2,3,6)P4. This minor branch results from lesser activities from the same enzymes involved in the catalysis of the reaction of the main branch, rather than that of the activity of a different set of enzymes [PMID 12405789, 10879469]. Note on Inositol Phosphates: Inositol phosphates containing the (1,2,3)-trisphosphate cluster are iron-binding antioxidants [PMID 9034232], and Ins(1,2,3,6)P4 has a structure that is moderately effective in opening calcium channels [PMID 9160166, 8141257]. In addition, Ins(1,2,6)P3 has anti-inflammatory and antisecretory properties.
